# Acarbose and validamycin biosynthesis - Streptococcus acidominimus
KEGG pathway saco00525
Organism: Streptococcus acidominimus (Prokaryotes > Bacteria > Bacilli > Streptococcus)
Derived from the reference map by orthology, which does not show that the pathway is active here.
Class: Metabolism > Biosynthesis of other secondary metabolites

Reactions
D-Glucose 1-phosphate => dTDP-glucose. dTTP + D-Glucose 1-phosphate <=> Diphosphate + dTDP-glucose (R02328, EC 2.7.7.24). Catalysed by glucose-1-phosphate thymidylyltransferase: rmlA (SAME_00981).
dTDP-glucose => dTDP-4-oxo-6-deoxy-D-glucose. dTDP-glucose <=> dTDP-4-oxo-6-deoxy-D-glucose + H2O (R06513, EC 4.2.1.46). Catalysed by dTDP-glucose 4,6-dehydratase: rmlB (SAME_00983).
